One subsystem of EMBL GEMs Mucilaginibacter lappiensis ATCC BAA 1855, a genome-scale metabolic model of Mucilaginibacter lappiensis ATCC BAA 1855: 100 reactions and 48 genes.
The model file names no subsystems; reactions are grouped by the subsystem or pathway that their identifiers have in BiGG, VMH, KEGG or MetaCyc, so a group may be only a fragment of its pathway.

1. Adenylate kinase, EC 2.7.4.3
   AMP + ATP <=> 2 ADP  (cytosol)
   Genes: WP_076374662.1

2. Adentylate kinase (GTP), EC 2.7.4.4
   AMP + GTP <=> ADP + GDP  (cytosol)
   Genes: WP_076373916.1 or WP_076374662.1

3. Adenylate cyclase, EC 4.6.1.1
   ATP => CAMP + Diphosphate  (cytosol)
   Genes: WP_076370159.1 or WP_076376730.1

4. 3',5'-cyclic-nucleotide phosphodiesterase, EC 3.1.4.53
   CAMP + H2O => AMP + H+  (cytosol)
   Genes: WP_076373694.1 or WP_076378926.1

5. AMP nucleosidase, EC 3.2.2.4
   AMP + H2O => Adenine + Alpha-D-Ribose 5-phosphate  (cytosol)
   Genes: WP_076374321.1

6. Adenine phosphoribosyltransferase, EC 2.4.2.8
   Adenine + 5-Phospho-alpha-D-ribose 1-diphosphate => AMP + Diphosphate  (cytosol)
   Genes: WP_076374876.1

7. Purine-nucleoside phosphorylase (Adenosine), EC 2.4.2.1
   Adenosine + Phosphate <=> Adenine + Alpha-D-Ribose 1-phosphate  (cytosol)
   Genes: WP_076376134.1

8. Purine-nucleoside phosphorylase (Deoxyadenosine), EC 2.4.2.1
   Deoxyadenosine + Phosphate <=> 2-Deoxy-D-ribose 1-phosphate + Adenine  (cytosol)
   Genes: WP_076376134.1

9. Deoxyuridine phosphorylase, EC 2.4.2.4
   Deoxyuridine + Phosphate <=> 2-Deoxy-D-ribose 1-phosphate + Uracil  (cytosol)
   Genes: WP_076376134.1

10. Purine-nucleoside phosphorylase (Deoxyguanosine), EC 2.4.2.4
   Deoxyguanosine + Phosphate <=> 2-Deoxy-D-ribose 1-phosphate + Guanine  (cytosol)
   Genes: WP_076376134.1

11. Purine-nucleoside phosphorylase (Deoxyinosine), EC 2.4.2.4
   Deoxyinosine + Phosphate <=> 2-Deoxy-D-ribose 1-phosphate + Hypoxanthine  (cytosol)
   Genes: WP_076376134.1

12. Thymidine phosphorylase, EC 2.4.2.4
   Phosphate + Thymidine <=> 2-Deoxy-D-ribose 1-phosphate + Thymine  (cytosol)

13. Hypoxanthine dehydrogenase, EC 1.17.1.4
   H2O + Hypoxanthine + Nicotinamide adenine dinucleotide => H+ + Nicotinamide adenine dinucleotide - reduced + Xanthine  (cytosol)
   Genes: WP_076371213.1 or WP_076373402.1 or WP_076373403.1

14. Purine-nucleoside phosphorylase (Xanthosine), EC 2.4.2.1
   Phosphate + Xanthosine <=> Alpha-D-Ribose 1-phosphate + Xanthine  (cytosol)
   Genes: WP_076376134.1

15. Purine-nucleoside phosphorylase (Guanosine), EC 2.4.2.15
   Guanosine + Phosphate <=> Guanine + Alpha-D-Ribose 1-phosphate  (cytosol)
   Genes: WP_076376134.1

16. Guanine deaminase, EC 3.5.4.3
   Guanine + H+ + H2O => Ammonium + Xanthine  (cytosol)
   Genes: WP_076374248.1 or WP_076374541.1

17. Xanthine dehydrogenase, EC 1.17.1.4
   H2O + Nicotinamide adenine dinucleotide + Xanthine => H+ + Nicotinamide adenine dinucleotide - reduced + Urate  (cytosol)
   Genes: WP_076371213.1 or WP_076373402.1 or WP_076373403.1

18. Guanine phosphoribosyltransferase, EC 2.4.2.8
   Guanine + 5-Phospho-alpha-D-ribose 1-diphosphate => GMP + Diphosphate  (cytosol)
   Genes: WP_076371817.1 or WP_076374876.1

19. Guanylate kinase (GMP:ATP), EC 2.7.4.8
   ATP + GMP <=> ADP + GDP  (cytosol)
   Genes: WP_076373916.1

20. 5'-nucleotidase (GMP), EC 3.1.3.5
   GMP + H2O => Guanosine + Phosphate  (cytosol)
   Genes: WP_076375994.1

21. Purine-nucleoside phosphorylase (Inosine), EC 2.4.2.15
   Inosine + Phosphate <=> Hypoxanthine + Alpha-D-Ribose 1-phosphate  (cytosol)
   Genes: WP_076376134.1

22. Hypoxanthine phosphoribosyltransferase (Hypoxanthine), EC 2.4.2.8
   Hypoxanthine + 5-Phospho-alpha-D-ribose 1-diphosphate => IMP + Diphosphate  (cytosol)
   Genes: WP_076371817.1

23. 5'-nucleotidase (IMP), EC 3.1.3.5
   H2O + IMP => Inosine + Phosphate  (cytosol)
   Genes: WP_076375994.1

24. Pyrimidine-nucleoside phosphorylase (uracil), EC 2.4.2.3
   Phosphate + Uridine <=> Alpha-D-Ribose 1-phosphate + Uracil  (cytosol)
   Genes: WP_076369460.1

25. Uracil phosphoribosyltransferase, EC 2.4.2.9
   5-Phospho-alpha-D-ribose 1-diphosphate + Uracil => Diphosphate + UMP  (cytosol)
   Genes: WP_076373750.1 or WP_076374069.1 or WP_076375626.1

26. 5'-nucleotidase (UMP), EC 3.1.3.5
   H2O + UMP => Phosphate + Uridine  (cytosol)
   Genes: WP_076375631.1 or WP_076375994.1

27. Uridine kinase  ATPUridine, EC 2.7.1.48
   ATP + Uridine => ADP + H+ + UMP  (cytosol)
   Genes: WP_076372548.1

28. UMP kinase, EC 2.7.4.4
   ATP + UMP <=> ADP + UDP  (cytosol)
   Genes: WP_076371743.1 or WP_076374181.1

29. Uridine kinase (GTP:Uridine), EC 2.7.1.48
   GTP + Uridine => GDP + H+ + UMP  (cytosol)
   Genes: WP_076372548.1

30. Ap4A synthetase, EC 2.7.7
   2 ATP + H+ => P1,P4-Bis(5'-adenosyl) tetraphosphate + Diphosphate  (cytosol)
   Genes: WP_076375333.1

31. Ap4A hydrolase, EC 3.6.1.41
   P1,P4-Bis(5'-adenosyl) tetraphosphate + H2O => 2 ADP + 2 H+  (cytosol)

32. ATP amine hydrolysis (spontaneous), EC 3.5.4.18
   ATP + H+ + H2O => ITP + Ammonium  (cytosol)
   Genes: none (spontaneous)

33. Adentylate kinase (ITP)
   AMP + ITP <=> ADP + IDP  (cytosol)
   Genes: WP_076374662.1

34. Nucleoside-triphosphatase (ITP), EC 3.6.1.5
   H2O + ITP => H+ + IDP + Phosphate  (cytosol)
   Genes: WP_076371244.1

35. Nucleoside triphosphate pyrophosphorylase (itp), EC 3.6.1.8
   H2O + ITP => H+ + IMP + Diphosphate  (cytosol)
   Genes: WP_076371521.1 or WP_076374135.1

36. Cytosine deaminase, EC 3.5.4.1
   Cytosine + H+ + H2O => Ammonium + Uracil  (cytosol)
   Genes: WP_076378484.1

37. Cytidylate kinase (CMP), EC 2.7.4.25
   ATP + CMP <=> ADP + CDP  (cytosol)
   Genes: WP_076371743.1 or WP_076374181.1

38. Nucleoside-diphosphate kinase (ATP:CDP), EC 2.7.4.6
   ATP + CDP <=> ADP + CTP  (cytosol)
   Genes: WP_076376356.1

39. Nucleoside-triphosphatase (CTP), EC 3.6.1.5
   CTP + H2O => CDP + H+ + Phosphate  (cytosol)
   Genes: WP_076371244.1

40. Pyruvate kinase(4), EC 2.7.1.40
   CDP + H+ + Phosphoenolpyruvate => CTP + Pyruvate  (cytosol)
   Genes: WP_076373911.1

41. Nucleoside triphosphate pyrophosphorylase (ctp), EC 3.6.1.8
   CTP + H2O => CMP + H+ + Diphosphate  (cytosol)
   Genes: WP_076374135.1

42. Ribonucleoside triphosphate reductase  CTP, EC 1.17.4.2
   CTP + Reduced thioredoxin => DCTP + H2O + Oxidized thioredoxin  (cytosol)
   Genes: WP_076371589.1

43. DCTP deaminase, EC 3.5.4.13
   DCTP + H+ + H2O => DUTP + Ammonium  (cytosol)
   Genes: WP_076374183.1 or WP_076379066.1

44. DUTP diphosphatase, EC 3.6.1.23
   DUTP + H2O => DUMP + H+ + Diphosphate  (cytosol)
   Genes: WP_076375681.1

45. 5'-nucleotidase (dUMP), EC 3.1.3.89
   DUMP + H2O => Deoxyuridine + Phosphate  (cytosol)
   Genes: WP_076375631.1 or WP_076375994.1

46. Deoxyuridine kinase (ATP:Deoxyuridine), EC 2.7.1.21
   ATP + Deoxyuridine => ADP + DUMP + H+  (cytosol)
   Genes: WP_076378031.1

47. Thymidylate synthase, EC 2.1.1.45
   DUMP + 5,10-Methylenetetrahydrofolate => 7,8-Dihydrofolate + DTMP  (cytosol)
   Genes: WP_076375005.1

48. DTMP kinase, EC 2.7.4.9
   ATP + DTMP <=> ADP + DTDP  (cytosol)

49. Nucleoside-diphosphate kinase (ATP:dTDP), EC 2.7.4.6
   ATP + DTDP <=> ADP + DTTP  (cytosol)
   Genes: WP_076376356.1

50. Nucleoside triphosphate pyrophosphorylase (dttp), EC 3.6.1.19
   DTTP + H2O => DTMP + H+ + Diphosphate  (cytosol)
   Genes: WP_076374135.1

51. 5'-nucleotidase (dTMP), EC 3.1.3.89
   DTMP + H2O => Phosphate + Thymidine  (cytosol)
   Genes: WP_076375631.1 or WP_076375994.1

52. Thymidine kinase (ATP:thymidine), EC 2.7.1.21
   ATP + Thymidine => ADP + DTMP + H+  (cytosol)
   Genes: WP_076378031.1

53. Uridylate kinase (dUMP), EC 2.7.4.9
   ATP + DUMP <=> ADP + DUDP  (cytosol)
   Genes: WP_076374181.1

54. Nucleoside-diphosphate kinase (ATP:dUDP), EC 2.7.4.6
   ATP + DUDP <=> ADP + DUTP  (cytosol)
   Genes: WP_076376356.1

55. Nucleoside-diphosphate kinase (ATP:dCDP), EC 2.7.4.6
   ATP + DCDP <=> ADP + DCTP  (cytosol)
   Genes: WP_076376356.1

56. Nucleoside triphosphate pyrophosphorylase (dctp), EC 3.6.1.65
   DCTP + H2O => DCMP + H+ + Diphosphate  (cytosol)
   Genes: WP_076374135.1

57. Cytidylate kinase (dCMP), EC 2.7.4.25
   ATP + DCMP <=> ADP + DCDP  (cytosol)
   Genes: WP_076371743.1 or WP_076374181.1

58. 5'-nucleotidase (dCMP), EC 3.1.3.89
   DCMP + H2O => Deoxycytidine + Phosphate  (cytosol)
   Genes: WP_076375994.1

59. Deoxycytidine deaminase, EC 3.5.4.5
   Deoxycytidine + H+ + H2O => Deoxyuridine + Ammonium  (cytosol)
   Genes: WP_076378600.1

60. Ribonucleoside-diphosphate reductase (CDP), EC 1.17.4.1
   CDP + Reduced thioredoxin => DCDP + H2O + Oxidized thioredoxin  (cytosol)
   Genes: WP_076374005.1 or WP_076374241.1

61. Diguanylate cyclase
   2 GTP => 2 Diphosphate + Cyclic diguanosine monophosphate  (cytosol)
   Genes: WP_076373149.1 or WP_076377092.1 or WP_076378675.1 or WP_076378924.1

62. GTP amine hydrolysis (spontaneous)
   GTP + H+ + H2O => Ammonium + XTP  (cytosol)
   Genes: none (spontaneous)

63. Nucleoside triphosphate pyrophosphorylase (xtp), EC 3.6.1.66
   H2O + XTP => H+ + Diphosphate + Xanthosine 5'-phosphate  (cytosol)
   Genes: WP_076371521.1

64. 5'-nucleotidase (XMP), EC 3.1.3.5
   H2O + Xanthosine 5'-phosphate => Phosphate + Xanthosine  (cytosol)
   Genes: WP_076375994.1

65. Guanylate cyclase, EC 4.6.1.2
   GTP => 3',5'-Cyclic GMP + Diphosphate  (cytosol)
   Genes: WP_076370159.1

66. 3',5'-cyclic-nucleotide phosphodiesterase, EC 3.1.4.35
   3',5'-Cyclic GMP + H2O => GMP + H+  (cytosol)
   Genes: WP_076378926.1

67. Linear diguanylate phosphodiesterase
   H2O + 5-Phosphoguanylyl(3->5)guanosine => 2 GMP + H+  (cytosol)

68. Nucleoside-diphosphate kinase (ATP:GDP), EC 2.7.4.6
   ATP + GDP <=> ADP + GTP  (cytosol)
   Genes: WP_076376356.1

69. Nucleoside-diphosphate kinase (ATP:UDP), EC 2.7.4.6
   ATP + UDP <=> ADP + UTP  (cytosol)
   Genes: WP_076376356.1

70. Nucleoside triphosphate pyrophosphorylase (utp), EC 3.6.1.8
   H2O + UTP => H+ + Diphosphate + UMP  (cytosol)
   Genes: WP_076374135.1

71. Ribonucleoside triphosphate reductase  UTP, EC 1.17.4.2
   Reduced thioredoxin + UTP => DUTP + H2O + Oxidized thioredoxin  (cytosol)
   Genes: WP_076371589.1

72. Nicotinate-nucleotide adenylyltransferase, EC 2.7.7.18
   ATP + H+ + Nicotinate D-ribonucleotide <=> Deamino-NAD+ + Diphosphate  (cytosol)
   Genes: WP_076373917.1

73. 5'-nucleotidase (CMP), EC 3.1.3.91
   CMP + H2O => Cytidine + Phosphate  (cytosol)
   Genes: WP_076375994.1

74. Cytidine deaminase, EC 3.5.4.5
   Cytidine + H+ + H2O => Ammonium + Uridine  (cytosol)
   Genes: WP_076378600.1

75. ATP:cytidine 5'-phosphotransferase, EC 2.7.1.48
   ATP + Cytidine => ADP + CMP + H+  (cytosol)
   Genes: WP_076372548.1

76. Cytidine kinase (GTP), EC 2.7.1.48
   Cytidine + GTP => CMP + GDP + H+  (cytosol)
   Genes: WP_076372548.1

77. 5'-nucleotidase (AMP), EC 3.1.3.5
   AMP + H2O => Adenosine + Phosphate  (cytosol)
   Genes: WP_076375994.1

78. Adenosine kinase, EC 2.7.1.74
   Adenosine + ATP => ADP + AMP + H+  (cytosol)
   Genes: WP_076374290.1 or WP_076374662.1 or WP_076376094.1

79. Nucleoside-triphosphatase (GTP), EC 3.6.5.6
   GTP + H2O => GDP + H+ + Phosphate  (cytosol)
   Genes: WP_076371244.1

80. Nucleoside triphosphate pyrophosphorylase (gtp), EC 3.6.1.8
   GTP + H2O => GMP + H+ + Diphosphate  (cytosol)
   Genes: WP_076374135.1

81. Nucleoside triphosphate pyrophosphorylase (atp), EC 3.6.1.8
   ATP + H2O => AMP + H+ + Diphosphate  (cytosol)
   Genes: WP_076374135.1

82. Pyruvate kinase(2), EC 2.7.1.40
   H+ + Phosphoenolpyruvate + UDP => Pyruvate + UTP  (cytosol)
   Genes: WP_076373911.1

83. Pyruvate kinase(3), EC 2.7.1.40
   GDP + H+ + Phosphoenolpyruvate => GTP + Pyruvate  (cytosol)
   Genes: WP_076373911.1

84. Ribonucleoside-diphosphate reductase (ADP), EC 1.17.4.1
   ADP + Reduced thioredoxin => DADP + H2O + Oxidized thioredoxin  (cytosol)
   Genes: WP_076374005.1 or WP_076374241.1

85. Deoxyadenylate kinase, EC 2.7.4.3
   ATP + DAMP <=> ADP + DADP  (cytosol)
   Genes: WP_076374257.1 or WP_076374662.1

86. Nucleoside-diphosphate kinase (ATP:dADP), EC 2.7.4.6
   ATP + DADP <=> ADP + DATP  (cytosol)
   Genes: WP_076376356.1

87. DATP amine hydrolysis (spontaneous)
   DATP + H+ + H2O => DITP + Ammonium  (cytosol)
   Genes: none (spontaneous)

88. Nucleoside triphosphate pyrophosphorylase (ditp), EC 3.6.1.66
   DITP + H2O => DIMP + H+ + Diphosphate  (cytosol)
   Genes: WP_076371521.1 or WP_076374135.1

89. 5'-nucleotidase (dIMP)
   DIMP + H2O => Deoxyinosine + Phosphate  (cytosol)

90. Nucleoside triphosphate pyrophosphorylase (datp), EC 3.6.1.19
   DATP + H2O => DAMP + H+ + Diphosphate  (cytosol)
   Genes: WP_076374135.1

91. 5'-nucleotidase (dAMP), EC 3.1.3.89
   DAMP + H2O => Deoxyadenosine + Phosphate  (cytosol)
   Genes: WP_076375994.1

92. Ribonucleoside-diphosphate reductase (GDP), EC 1.17.4.1
   GDP + Reduced thioredoxin => DGDP + H2O + Oxidized thioredoxin  (cytosol)
   Genes: WP_076374005.1 or WP_076374241.1

93. Deoxyguanylate kinase (dGMP:ATP), EC 2.7.4.8
   ATP + DGMP <=> ADP + DGDP  (cytosol)
   Genes: WP_076373916.1

94. Nucleoside-diphosphate kinase (ATP:dGDP), EC 2.7.4.6
   ATP + DGDP <=> ADP + DGTP  (cytosol)
   Genes: WP_076376356.1

95. Nucleoside triphosphate pyrophosphorylase (dgtp), EC 3.6.1.19
   DGTP + H2O => DGMP + H+ + Diphosphate  (cytosol)
   Genes: WP_076374135.1

96. 5'-nucleotidase (dGMP), EC 3.1.3.89
   DGMP + H2O => Deoxyguanosine + Phosphate  (cytosol)
   Genes: WP_076375994.1

97. Ribonucleoside-diphosphate reductase (UDP), EC 1.17.4.1
   Reduced thioredoxin + UDP => DUDP + H2O + Oxidized thioredoxin  (cytosol)
   Genes: WP_076374005.1 or WP_076374241.1

98. Ribonucleoside triphosphate reductase  ATP, EC 1.17.4.2
   ATP + Reduced thioredoxin => DATP + H2O + Oxidized thioredoxin  (cytosol)
   Genes: WP_076371589.1

99. Ribonucleoside triphosphate reductase  GTP, EC 1.17.4.2
   GTP + Reduced thioredoxin => DGTP + H2O + Oxidized thioredoxin  (cytosol)
   Genes: WP_076371589.1

100. Ribonucleoside-triphosphate reductase (GTP) (flavodoxin)
   GTP + Flavodoxin (reduced) - obsolete => DGTP + H2O + Flavodoxin (oxidized) - obsolete  (cytosol)

Subsystem: Nucleotide Salvage Pathway